Organism: Tranquillimonas alkanivorans. Proteins placed by automatic annotation (unreviewed entries).

Member: molybdopterin synthase (EC 2.8.1.12). Genes: SAMN04488047_101367 (A0A1I5KYR4)
  2 [molybdopterin-synthase sulfur-carrier protein]-C-terminal-Gly-aminoethanethioate + cyclic pyranopterin phosphate + H2O = molybdopterin + 2 [molybdopterin-synthase sulfur-carrier protein]-C-terminal Gly-Gly + 2 H(+) [RHEA:26333]
Member: molybdopterin molybdotransferase (EC 2.10.1.1). Genes: SAMN04488047_101340 (A0A1I5KWU2), SAMN04488047_104175 (A0A1I5P200), SAMN04488047_14011 (A0A1I5W4Y9)
  adenylyl-molybdopterin + molybdate = Mo-molybdopterin + AMP + H(+) [RHEA:35047]
Member: GTP 3',8-cyclase (EC 4.1.99.22). Genes: moaA (SAMN04488047_11143, A0A1I5SJC4)
  GTP + AH2 + S-adenosyl-L-methionine = (8S)-3',8-cyclo-7,8-dihydroguanosine 5'-triphosphate + 5'-deoxyadenosine + L-methionine + A + H(+) [RHEA:49576]
Member: cyclic pyranopterin monophosphate synthase (EC 4.6.1.17). Genes: moaC (SAMN04488047_104176, A0A1I5P0L9)
  (8S)-3',8-cyclo-7,8-dihydroguanosine 5'-triphosphate = cyclic pyranopterin phosphate + diphosphate [RHEA:49580]
Other members. Genes: SAMN04488047_101354 (A0A1I5KXV4), SAMN04488047_1086 (A0A1I5R639)

Pathway: molybdopterin biosynthesis (cofactor biosynthesis) in Tranquillimonas alkanivorans.
